EMBL GEMs Bradyrhizobium lablabi GAS522: Pyrimidine catabolism
Organism: Bradyrhizobium lablabi GAS522
3 reactions and 1 gene.
The model file names no subsystems; reactions are grouped by the subsystem or pathway that their identifiers have in BiGG, VMH, KEGG or MetaCyc, so a group may be only a fragment of its pathway.

1. Dihydropyrimidinase (5,6-dihydrouracil), EC 3.5.2.2
   5,6-dihydrouracil + H2O → H+ + N-Carbamoyl-beta-alanine  (cytosol)

2. B-ureidopropionase, EC 3.5.1.6
   2 H+ + H2O + N-Carbamoyl-beta-alanine → Beta-Alanine + CO2 + Ammonium  (cytosol)
   Genes: WP_074826538.1

3. Dihydrouracil dehydrogenase (NADP), EC 1.3.1.2
   5,6-dihydrouracil + NADP+ ⇌ H+ + NADPH + Uracil  (cytosol)